Organism: Hesseltinella vesiculosa. Proteins placed by automatic annotation (unreviewed entries).

Sub-pathway: (R)-mevalonate from acetyl-CoA
Step 3 of 3: hydroxymethylglutaryl-CoA reductase (NADPH) (EC 1.1.1.34). Genes: DM01DRAFT_1409137 (A0A1X2GCY0), DM01DRAFT_1297659 (A0A1X2GXL3)
  (R)-mevalonate + 2 NADP(+) + CoA = (3S)-3-hydroxy-3-methylglutaryl-CoA + 2 NADPH + 2 H(+) [RHEA:15989]

Pathway: (R)-mevalonate biosynthesis (metabolic intermediate biosynthesis) in Hesseltinella vesiculosa.
